# Glyoxylate and dicarboxylate metabolism - Desulfovibrio sp. G11
KEGG pathway def00630
Organism: Desulfovibrio sp. G11 (Prokaryotes > Bacteria > Thermodesulfobacteriota > Desulfovibrio)
The steps and any description are KEGG's general ones. This genome's genes are matched to them by orthology.
Class: Metabolism > Carbohydrate metabolism

Reactions
- 2-Phosphoglycolate => Glycolate. 2-Phosphoglycolate + H2O <=> Glycolate + Orthophosphate (R01334, EC 3.1.3.18). Catalysed by phosphoglycolate phosphatase: CNY67_02695, CNY67_07145, CNY67_07565.
- Glycolate + Oxygen <=> Glyoxylate + Hydrogen peroxide (R00475, EC 1.1.3.15). Catalysed by glycolate dehydrogenase FAD-linked subunit: CNY67_02160, CNY67_09770; glycolate dehydrogenase iron-sulfur subunit: CNY67_02165, CNY67_09765.
- Hydrogen peroxide => Oxygen. 2 Hydrogen peroxide <=> Oxygen + 2 H2O (R00009, EC 1.11.1.6). Catalysed by catalase: CNY67_09490.
- Glyoxylate + L-Glutamate => 2-Oxoglutarate + Glycine. Glycine + 2-Oxoglutarate <=> Glyoxylate + L-Glutamate (R00372, EC 2.6.1.44). Catalysed by alanine-glyoxylate transaminase / serine-glyoxylate transaminase / serine-pyruvate transaminase: CNY67_11050.
- Glyoxylate => Glycine. L-Alanine + Glyoxylate <=> Pyruvate + Glycine (R00369, EC 2.6.1.44). Catalysed by alanine-glyoxylate transaminase / serine-glyoxylate transaminase / serine-pyruvate transaminase: CNY67_11050.
- Glycine => L-Serine. 5,10-Methylenetetrahydrofolate + Glycine + H2O <=> Tetrahydrofolate + L-Serine (R00945, EC 2.1.2.1). Catalysed by glycine hydroxymethyltransferase: glyA (CNY67_04855).
- L-Serine + Glyoxylate <=> Hydroxypyruvate + Glycine (R00588, EC 2.6.1.45). Catalysed by alanine-glyoxylate transaminase / serine-glyoxylate transaminase / serine-pyruvate transaminase: CNY67_11050.
- Hydroxypyruvate => D-Glycerate. D-Glycerate + NAD+ <=> Hydroxypyruvate + NADH + H+ (R01388, EC 1.1.1.26, 1.1.1.29). Catalysed by glyoxylate reductase: CNY67_05150; glycerate dehydrogenase: CNY67_09920.
- Glycine => Ammonia. Glycine + Tetrahydrofolate + NAD+ <=> 5,10-Methylenetetrahydrofolate + Ammonia + CO2 + NADH + H+ (R01221, EC 1.4.1.27). Catalysed by glycine cleavage system P protein (glycine dehydrogenase) subunit 1: CNY67_10295; glycine cleavage system P protein (glycine dehydrogenase) subunit 2: CNY67_10290; dihydrolipoyl dehydrogenase: lpdA (CNY67_00845), CNY67_09265, lpdA (CNY67_15330); glycine cleavage system T protein (aminomethyltransferase): gcvT (CNY67_10305); glycine cleavage system H protein: gcvH (CNY67_00850), gcvH (CNY67_09270), gcvH (CNY67_10300), gcvH (CNY67_15335).
- Formate <=> CO2. Formate + NAD+ <=> H+ + CO2 + NADH (R00519, EC 1.17.1.9). Catalysed by formate dehydrogenase major subunit: CNY67_10090, CNY67_10095, fdnG (CNY67_11545); formate dehydrogenase iron-sulfur subunit: CNY67_10100, CNY67_11540.
- Glycolate => Glyoxylate. Glycolate + Acceptor <=> Glyoxylate + Reduced acceptor (R00476, EC 1.1.99.14). Catalysed by glycolate dehydrogenase FAD-linked subunit: CNY67_02160, CNY67_09770; glycolate dehydrogenase iron-sulfur subunit: CNY67_02165, CNY67_09765.
- Glycolate <=> Glyoxylate. Glycolate + NAD+ <=> Glyoxylate + NADH + H+ (R00717, EC 1.1.1.26, 1.1.1.29). Catalysed by glyoxylate reductase: CNY67_05150; glycerate dehydrogenase: CNY67_09920.
- L-Glutamate => L-Glutamine. ATP + L-Glutamate + Ammonia <=> ADP + Orthophosphate + L-Glutamine (R00253, EC 6.3.1.2). Catalysed by glutamine synthetase: CNY67_04975, CNY67_07200.
- D-Glycerate => 2-Phospho-D-glycerate. D-Glycerate + ATP <=> 2-Phospho-D-glycerate + ADP (R08572, EC 2.7.1.165). Catalysed by glycerate 2-kinase: CNY67_02905.
- Acetate => Acetyl-CoA. ATP + Acetate + CoA <=> AMP + Diphosphate + Acetyl-CoA (R00235, EC 6.2.1.1). Catalysed by acetyl-CoA synthetase: acs (CNY67_03710).
- meso-Tartaric acid <=> 2-Hydroxy-3-oxosuccinate. meso-Tartaric acid + NAD+ <=> 2-Hydroxy-3-oxosuccinate + NADH + H+ (R02545, EC 1.1.1.93). Catalysed by tartrate dehydrogenase/decarboxylase / D-malate dehydrogenase: CNY67_14865.
- (R,R)-Tartaric acid <=> 2-Hydroxy-3-oxosuccinate. (R,R)-Tartaric acid + NAD+ <=> 2-Hydroxy-3-oxosuccinate + NADH + H+ (R06180, EC 1.1.1.93). Catalysed by tartrate dehydrogenase/decarboxylase / D-malate dehydrogenase: CNY67_14865.

Modules complete in this genome
- Glycine cleavage system (M00621)
